# Pentose phosphate pathway - Pseudodesulfovibrio nedwellii
KEGG pathway pnw00030
Organism: Pseudodesulfovibrio nedwellii (Prokaryotes > Bacteria > Thermodesulfobacteriota > Pseudodesulfovibrio)
Projected from a reference pathway through KEGG orthologs, so not all of it need apply to this organism.
Class: Metabolism > Carbohydrate metabolism

The pentose phosphate pathway is a process of glucose turnover that produces NADPH as reducing equivalents and pentoses as essential parts of nucleotides. There are two different phases in the pathway. One is irreversible oxidative phase in which glucose-6P is converted to ribulose-5P by oxidative decarboxylation, and NADPH is generated. The other is reversible non-oxidative phase in which phosphorylated sugars are interconverted to generate xylulose-5P, ribulose-5P, and ribose-5P. Phosphoribosyl pyrophosphate (PRPP) formed from ribose-5P is an activated compound used in the biosynthesis of histidine and purine/pyrimidine nucleotides. This pathway map also shows the Entner-Doudoroff pathway where 6-P-gluconate is dehydrated and then cleaved into pyruvate and glyceraldehyde-3P.

Pentose phosphate pathway, non-oxidative phase, fructose-6P => ribose-5P (module M00007, complete in this genome):
(1) D-Fructose 6-phosphate + D-Glyceraldehyde 3-phosphate <=> D-Erythrose 4-phosphate + D-Xylulose 5-phosphate (R01067, EC 2.2.1.1). Catalysed by transketolase: SYK_15860, tktB (SYK_15870), SYK_24770.
(2) D-Erythrose 4-phosphate + D-Fructose 6-phosphate <=> Sedoheptulose 7-phosphate + D-Glyceraldehyde 3-phosphate. Sedoheptulose 7-phosphate + D-Glyceraldehyde 3-phosphate <=> D-Erythrose 4-phosphate + D-Fructose 6-phosphate (R08575, EC 2.2.1.2). Catalysed by transaldolase: SYK_19610.
(3) Sedoheptulose 7-phosphate + D-Glyceraldehyde 3-phosphate <=> D-Ribose 5-phosphate + D-Xylulose 5-phosphate (R01641, EC 2.2.1.1). Catalysed by transketolase: SYK_15860, tktB, SYK_24770.
(4) D-Xylulose 5-phosphate <=> D-Ribulose 5-phosphate. D-Ribulose 5-phosphate <=> D-Xylulose 5-phosphate (R01529, EC 5.1.3.1). Catalysed by ribulose-phosphate 3-epimerase: rpe (SYK_34440).
(5) D-Ribulose 5-phosphate <=> D-Ribose 5-phosphate. D-Ribose 5-phosphate <=> D-Ribulose 5-phosphate (R01056, EC 5.3.1.6). Catalysed by ribose 5-phosphate isomerase B: SYK_24780.

Pentose phosphate pathway (Pentose phosphate cycle) (module M00004, partly present):
(1) beta-D-Glucose 6-phosphate => D-Glucono-1,5-lactone 6-phosphate. Reaction R02736 or R10907. No gene is listed for this step.
(2) D-Glucono-1,5-lactone 6-phosphate => 6-Phospho-D-gluconate. Reaction R02035. No gene is listed for this step.
(3) 6-Phospho-D-gluconate => D-Ribulose 5-phosphate. Reaction R01528 or R10221. No gene is listed for this step.
(4) D-Ribulose 5-phosphate <=> D-Xylulose 5-phosphate. Reaction R01529 (rpe), as in step 4 of module M00007.
(5) From the product of step 3: D-Ribulose 5-phosphate <=> D-Ribose 5-phosphate. Reaction R01056 (SYK_24780), as in step 5 of module M00007.
(6) D-Ribose 5-phosphate + D-Xylulose 5-phosphate <=> Sedoheptulose 7-phosphate + D-Glyceraldehyde 3-phosphate. Reaction R01641 (SYK_15860, tktB, SYK_24770), as in step 3 of module M00007.
(7) Sedoheptulose 7-phosphate + D-Glyceraldehyde 3-phosphate <=> D-Erythrose 4-phosphate + D-Fructose 6-phosphate. Reaction R08575 (SYK_19610), as in step 2 of module M00007.
(8) D-Erythrose 4-phosphate + D-Xylulose 5-phosphate <=> D-Fructose 6-phosphate + D-Glyceraldehyde 3-phosphate. Reaction R01067 (SYK_15860, tktB, SYK_24770), as in step 1 of module M00007.
(9) D-Fructose 6-phosphate <=> alpha-D-Glucose 6-phosphate. alpha-D-Glucose 6-phosphate <=> D-Fructose 6-phosphate (R13199, EC 5.3.1.9). Catalysed by glucose-6-phosphate isomerase: pgi (SYK_27130).
(10) alpha-D-Glucose 6-phosphate <=> beta-D-Glucose 6-phosphate (R02739, EC 5.3.1.9). Catalysed by glucose-6-phosphate isomerase: pgi.

Formaldehyde assimilation, ribulose monophosphate pathway (module M00345, partly present):
(1) D-Ribulose 5-phosphate + Formaldehyde <=> D-arabino-Hex-3-ulose 6-phosphate. Reaction R05338. No gene is listed for this step.
(2) D-arabino-Hex-3-ulose 6-phosphate <=> D-Fructose 6-phosphate. Reaction R05339. No gene is listed for this step.
(3) D-Fructose 6-phosphate => D-Fructose 1,6-bisphosphate. ATP + D-Fructose 6-phosphate <=> ADP + D-Fructose 1,6-bisphosphate (R00756, EC 2.7.1.11). Catalysed by 6-phosphofructokinase 1: pfkA_1 (SYK_21150), pfkA_2 (SYK_23080).
(4) D-Fructose 1,6-bisphosphate <=> D-Glyceraldehyde 3-phosphate. D-Fructose 1,6-bisphosphate <=> Glycerone phosphate + D-Glyceraldehyde 3-phosphate (R01068, EC 4.1.2.13). Catalysed by fructose-bisphosphate aldolase, class II: SYK_17250; fructose-bisphosphate aldolase, class I: aroA'_2 (SYK_21880); fructose-bisphosphate aldolase / 2-amino-3,7-dideoxy-D-threo-hept-6-ulosonate synthase: aroA'_1 (SYK_09670), aroA'_3 (SYK_31790).

Further reactions:
* 2-Dehydro-3-deoxy-6-phospho-D-gluconate <=> D-Glyceraldehyde 3-phosphate + Pyruvate (R05605, EC 4.1.2.14). Catalysed by 2-dehydro-3-deoxyphosphogluconate aldolase / (4S)-4-hydroxy-2-oxoglutarate aldolase: SYK_09310.
* D-Ribose 5-phosphate <=> 5-Phospho-alpha-D-ribose 1-diphosphate. ATP + D-Ribose 5-phosphate <=> AMP + 5-Phospho-alpha-D-ribose 1-diphosphate (R01049, EC 2.7.6.1). Catalysed by ribose-phosphate pyrophosphokinase: prsA (SYK_31500).
* D-Glyceraldehyde => D-Glycerate. D-Glyceraldehyde + H2O + Oxidized ferredoxin <=> D-Glycerate + H+ + Reduced ferredoxin (R08571, EC 1.2.7.5). Catalysed by aldehyde:ferredoxin oxidoreductase: aor (SYK_08690), SYK_11680, aorA (SYK_18690), SYK_23890.
* 2-Dehydro-3-deoxy-D-gluconate => 2-Dehydro-3-deoxy-6-phospho-D-gluconate. ATP + 2-Dehydro-3-deoxy-D-gluconate <=> ADP + 2-Dehydro-3-deoxy-6-phospho-D-gluconate (R01541, EC 2.7.1.45). Catalysed by 2-dehydro-3-deoxygluconokinase: SYK_09320.
* D-Fructose 1,6-bisphosphate => D-Fructose 6-phosphate. D-Fructose 1,6-bisphosphate + H2O <=> D-Fructose 6-phosphate + Orthophosphate (R00762, EC 3.1.3.11). Catalysed by fructose-1,6-bisphosphatase II: glpX (SYK_24760); fructose-1,6-bisphosphatase I: fbp (SYK_03530).
* alpha-D-Glucose 6-phosphate <=> beta-D-Fructose 6-phosphate (R02740, EC 5.3.1.9). Catalysed by glucose-6-phosphate isomerase: pgi.
* D-Ribose <=> D-Ribose 5-phosphate. ATP + D-Ribose <=> ADP + D-Ribose 5-phosphate (R01051, EC 2.7.1.15). Catalysed by ribokinase: rbsK (SYK_30510).
* alpha-D-Ribose 1-phosphate <=> D-Ribose 5-phosphate (R01057, EC 5.4.2.2, 5.4.2.7). Catalysed by phosphopentomutase: deoB (SYK_24100); phosphomannomutase / phosphoglucomutase: SYK_12150.
* 2-Deoxy-D-ribose 1-phosphate <=> 2-Deoxy-D-ribose 5-phosphate (R02749, EC 5.4.2.7). Catalysed by phosphopentomutase: deoB.
* 2-Deoxy-D-ribose 5-phosphate <=> D-Glyceraldehyde 3-phosphate. 2-Deoxy-D-ribose 5-phosphate <=> D-Glyceraldehyde 3-phosphate + Acetaldehyde (R01066, EC 4.1.2.4). Catalysed by deoxyribose-phosphate aldolase: deoC (SYK_24080).
* Deoxyribose <=> 2-Deoxy-D-ribose 5-phosphate. 2-Deoxy-D-ribose 5-phosphate + ADP <=> Deoxyribose + ATP (R02750, EC 2.7.1.15). Catalysed by ribokinase: rbsK.

Modules complete in this genome:
* PRPP biosynthesis, ribose-5P => PRPP (M00005)
* Pentose phosphate pathway, non-oxidative phase, fructose-6P => ribose-5P (M00007)
